EMBL GEMs Chromobacterium subtsugae PRAA4 1: Cysteine Metabolism
Organism: Chromobacterium subtsugae PRAA4 1
12 reactions and 22 genes.
The model file names no subsystems; reactions are grouped by the subsystem or pathway that their identifiers have in BiGG, VMH, KEGG or MetaCyc, so a group may be only a fragment of its pathway.

1. Alanyl aminopeptidase (cys-gly) (AMPTASECG), EC 3.4.13.18
   Cys-Gly + H2O -> L-Cysteine + Glycine  (cytosol)
   Genes: pepN or WP_047236285.1 or WP_065202723.1 or WP_065202751.1

2. Cysteine Desulfhydrase (CYSDS), EC 4.4.1.8
   L-Cysteine + H2O -> Hydrogen sulfide + Ammonium + Pyruvate  (cytosol)
   Genes: U6151_RS20850 or U6151_RS13885 or WP_047237860.1

3. Cysteine synthase (CYSS), EC 2.5.1.65
   O-Acetyl-L-serine + Hydrogen sulfide -> Acetate + L-Cysteine + H+  (cytosol)
   Genes: cysM or cysK or sbnA

4. Cysteine desulfurase (CYSDSF)
   L-Cysteine -> L-Alanine + Sulfur  (cytosol)
   Genes: WP_065202751.1

5. Sulfate adenyltransferase (SADT2), EC 2.7.7.4
   ATP + GTP + H2O + Sulfate -> Adenosine 5'-phosphosulfate + GDP + Phosphate + Diphosphate  (cytosol)
   Genes: WP_065203063.1 or (cysD and cysN)

6. Adenylyl-sulfate kinase (ADSK), EC 2.7.1.25
   Adenosine 5'-phosphosulfate + ATP -> ADP + H+ + 3'-Phosphoadenylyl sulfate  (cytosol)
   Genes: WP_047237768.1 or cysC

7. Phosphoadenylyl-sulfate reductase (thioredoxin) (PAPSR), EC 1.8.4.8
   3'-Phosphoadenylyl sulfate + Reduced thioredoxin -> 2 H+ + Adenosine 3',5'-bisphosphate + Sulfite + Oxidized thioredoxin  (cytosol)
   Genes: trxA or WP_065202750.1

8. 3',5'-bisphosphate nucleotidase (BPNT), EC 3.1.3.7
   H2O + Adenosine 3',5'-bisphosphate -> AMP + Phosphate  (cytosol)
   Genes: U6151_RS17090

9. Phosphoadenylyl-sulfate reductase (glutaredoxin) (PAPSR2), EC 1.8.4.8
   Glutaredoxin (reduced) + 3'-Phosphoadenylyl sulfate -> Glutaredoxin (oxidized) + 2 H+ + Adenosine 3',5'-bisphosphate + Sulfite  (cytosol)
   Genes: grxD or grxC

10. Serine O-acetyltransferase (SERAT), EC 2.3.1.30
   Acetyl-CoA + L-Serine <-> O-Acetyl-L-serine + Coenzyme A  (cytosol)
   Genes: cysE

11. O-acetyl-L-serine sulfhydrylase (SLCYSS), EC 2.5.1.47
   O-Acetyl-L-serine + Thiosulfate -> Acetate + S-Sulfo-L-cysteine  (cytosol)
   Genes: cysM or fliI

12. S-sulfo-L-cysteine sulfite lyase (SCYSSL)
   2 Reduced glutathione + S-Sulfo-L-cysteine -> L-Cysteine + Oxidized glutathione + H+ + Sulfite  (cytosol)